L-phenylalanine degradation in Sipha flava

Class: Amino-acid degradation. Proteins placed by automatic annotation (unreviewed entries).

Sub-pathway: acetoacetate and fumarate from L-phenylalanine
Step 1 of 6: phenylalanine 4-monooxygenase (EC 1.14.16.1). Genes: LOC112681970 (A0A8B8FCT3)
  (6R)-L-erythro-5,6,7,8-tetrahydrobiopterin + L-phenylalanine + O2 = (4aS,6R)-4a-hydroxy-L-erythro-5,6,7,8-tetrahydrobiopterin + L-tyrosine [RHEA:20273]
Step 6 of 6: fumarylacetoacetase (EC 3.7.1.2). Genes: LOC112688499 (A0A2S2Q721)
  4-fumarylacetoacetate + H2O = acetoacetate + fumarate + H(+) [RHEA:10244]
